D-alanine biosynthesis in Afipia felis

Class: Amino-acid biosynthesis. Proteins placed by automatic annotation (unreviewed entries).

Sub-pathway: D-alanine from L-alanine
Step 1 of 1: alanine racemase (EC 5.1.1.1). Genes: alr_2 (BN961_03402, A0A090MRG5), alr_1 (BN961_01692, A0A090N7A8)
  L-alanine = D-alanine [RHEA:20249]
